# Amino sugar and nucleotide sugar metabolism - Staphylococcus warneri
KEGG pathway swa00520
Organism: Staphylococcus warneri (Prokaryotes > Bacteria > Bacilli > Staphylococcus)
Derived from the reference map by orthology, which does not show that the pathway is active here.
Class: Metabolism > Glycan biosynthesis and metabolism

UDP-MurNAc biosynthesis, Fru-6P => UDP-MurNAc (module M00995, complete in this genome)
1) D-Fructose 6-phosphate => D-Glucosamine 6-phosphate. L-Glutamine + D-Fructose 6-phosphate <=> L-Glutamate + D-Glucosamine 6-phosphate (R00768, EC 2.6.1.16). Catalysed by glutamine---fructose-6-phosphate transaminase (isomerizing): A284_03710.
2) D-Glucosamine 6-phosphate <=> alpha-D-Glucosamine 1-phosphate. alpha-D-Glucosamine 1-phosphate <=> D-Glucosamine 6-phosphate (R02060, EC 5.4.2.10). Catalysed by phosphoglucosamine mutase: glmM (A284_03685).
3) alpha-D-Glucosamine 1-phosphate => N-Acetyl-alpha-D-glucosamine 1-phosphate. Acetyl-CoA + alpha-D-Glucosamine 1-phosphate <=> CoA + N-Acetyl-alpha-D-glucosamine 1-phosphate (R05332, EC 2.3.1.157). Catalysed by bifunctional UDP-N-acetylglucosamine pyrophosphorylase / glucosamine-1-phosphate N-acetyltransferase: glmU (A284_10855).
4) N-Acetyl-alpha-D-glucosamine 1-phosphate => UDP-N-acetyl-alpha-D-glucosamine. UTP + N-Acetyl-alpha-D-glucosamine 1-phosphate <=> Diphosphate + UDP-N-acetyl-alpha-D-glucosamine (R00416, EC 2.7.7.23). Catalysed by bifunctional UDP-N-acetylglucosamine pyrophosphorylase / glucosamine-1-phosphate N-acetyltransferase: glmU.
5) UDP-N-acetyl-alpha-D-glucosamine => UDP-N-acetyl-3-(1-carboxyvinyl)-D-glucosamine. Phosphoenolpyruvate + UDP-N-acetyl-alpha-D-glucosamine <=> UDP-N-acetyl-3-(1-carboxyvinyl)-D-glucosamine + Orthophosphate (R00660, EC 2.5.1.7). Catalysed by UDP-N-acetylglucosamine 1-carboxyvinyltransferase: A284_03845, A284_03965.
6) UDP-N-acetyl-3-(1-carboxyvinyl)-D-glucosamine => UDP-N-acetylmuramate. UDP-N-acetylmuramate + NAD+ <=> UDP-N-acetyl-3-(1-carboxyvinyl)-D-glucosamine + NADH + H+ (R03191, EC 1.3.1.98). Catalysed by UDP-N-acetylmuramate dehydrogenase: murB (A284_09620). Alternatively: UDP-N-acetylmuramate + NADP+ <=> UDP-N-acetyl-3-(1-carboxyvinyl)-D-glucosamine + NADPH + H+ (R03192, EC 1.3.1.98). Catalysed by UDP-N-acetylmuramate dehydrogenase: murB.

UDP-Glc biosynthesis, Glc => UDP-Glc (module M00549, complete in this genome)
1) alpha-D-Glucose => alpha-D-Glucose 6-phosphate. ATP + alpha-D-Glucose <=> ADP + alpha-D-Glucose 6-phosphate (R01786, EC 2.7.1.2). Catalysed by glucokinase: A284_05980.
2) alpha-D-Glucose 6-phosphate <=> D-Glucose 1-phosphate. D-Glucose 1-phosphate <=> alpha-D-Glucose 6-phosphate (R00959, EC 5.4.2.2). Catalysed by phosphoglucomutase: A284_02050.
3) D-Glucose 1-phosphate <=> UDP-glucose. UTP + D-Glucose 1-phosphate <=> Diphosphate + UDP-glucose (R00289, EC 2.7.7.9). Catalysed by UTP--glucose-1-phosphate uridylyltransferase: A284_00800, A284_02030.

Further reactions
* D-Fructose 6-phosphate <=> D-Mannose 6-phosphate. D-Mannose 6-phosphate <=> D-Fructose 6-phosphate (R00772, EC 5.3.1.8). Catalysed by mannose-6-phosphate isomerase: A284_03745.
* UDP-glucose <=> UDP-alpha-D-galactose (R00291, EC 5.1.3.2). Catalysed by UDP-glucose 4-epimerase: A284_11035.
* D-Glucosamine 6-phosphate => D-Fructose 6-phosphate. D-Glucosamine 6-phosphate + H2O <=> D-Fructose 6-phosphate + Ammonia (R00765, EC 3.5.99.6). Catalysed by glucosamine-6-phosphate deaminase: A284_10450.
* UDP-N-acetyl-alpha-D-glucosamine <=> UDP-N-acetyl-D-mannosamine (R00420, EC 5.1.3.14). Catalysed by UDP-N-acetylglucosamine 2-epimerase (non-hydrolysing): A284_03910.
* N-Acetyl-D-glucosamine 6-phosphate => D-Glucosamine 6-phosphate. N-Acetyl-D-glucosamine 6-phosphate + H2O <=> D-Glucosamine 6-phosphate + Acetate (R02059, EC 3.5.1.25). Catalysed by N-acetylglucosamine-6-phosphate deacetylase: A284_09800.
* N-Acetyl-D-glucosamine => N-Acetyl-D-glucosamine 6-phosphate. Protein N(pi)-phospho-L-histidine + N-Acetyl-D-glucosamine <=> Protein histidine + N-Acetyl-D-glucosamine 6-phosphate (R05199, EC 2.7.1.193). Catalysed by sugar PTS system EIIA component: A284_06530; N-acetylglucosamine PTS system EIICBA or EIICB component: A284_05170.
* Chitobiose => N-Acetyl-D-glucosamine. Chitobiose + H2O <=> 2 N-Acetyl-D-glucosamine (R00022, EC 3.2.1.52). Catalysed by beta-N-acetylhexosaminidase: A284_11520.
* N-Acetylmuramic acid 6-phosphate <=> N-Acetyl-D-glucosamine 6-phosphate. (R)-Lactate + N-Acetyl-D-glucosamine 6-phosphate <=> N-Acetylmuramic acid 6-phosphate + H2O (R08555, EC 4.2.1.126). Catalysed by N-acetylmuramic acid 6-phosphate etherase: murQ (A284_02960).
* N-Acetylmuramate => N-Acetylmuramic acid 6-phosphate. N-Acetylmuramate + Protein N(pi)-phospho-L-histidine <=> N-Acetylmuramic acid 6-phosphate + Protein histidine (R08559, EC 2.7.1.192). Catalysed by sugar PTS system EIIA component: A284_06530.
* alpha-D-Glucose 6-phosphate <=> beta-D-Fructose 6-phosphate (R02740, EC 5.3.1.9). Catalysed by glucose-6-phosphate isomerase: pgi (A284_08905), pgi (A284_12322).
* alpha-D-Glucose 6-phosphate <=> D-Fructose 6-phosphate (R13199, EC 5.3.1.9). Catalysed by glucose-6-phosphate isomerase: pgi.
* D-Fructose => D-Fructose 6-phosphate. ATP + D-Fructose <=> ADP + D-Fructose 6-phosphate (R00760, EC 2.7.1.4). Catalysed by fructokinase: A284_04245.
* D-Glucose => alpha-D-Glucose 6-phosphate. Protein N(pi)-phospho-L-histidine + D-Glucose <=> Protein histidine + alpha-D-Glucose 6-phosphate (R02738, EC 2.7.1.199). Catalysed by sugar PTS system EIIA component: A284_06530; glucose PTS system EIICBA or EIICB component: A284_01770.

Compounds on the reference map, across all species
UDP-glucose; D-Glucose; UDP-N-acetyl-alpha-D-glucosamine; UDP-alpha-D-galactose; D-Fructose 6-phosphate; D-Fructose; GDP-mannose; D-Glucose 1-phosphate; N-Acetyl-D-glucosamine; D-Mannose; UDP-glucuronate; D-Xylose; UDP-D-xylose; D-Glucuronate; UDP-N-acetyl-D-galactosamine; D-Arabinose; L-Arabinose; alpha-D-Glucose; D-Mannose 6-phosphate; GDP-L-fucose; D-Glucosamine; D-Galacturonate; D-Glucosamine 6-phosphate; N-Acetyl-D-glucosamine 6-phosphate; GDP-glucose; alpha-D-Galactose 1-phosphate; Chitin; ADP-glucose; CDP-glucose; UDP-D-galacturonate; D-Mannose 1-phosphate; N-Acetyl-D-mannosamine; alpha-D-Glucose 6-phosphate; Pectin; Chitosan; dTDP-glucose; UDP-L-arabinose; GDP-D-mannuronate; alpha-D-Galactose; L-Fucose; UDP-N-acetylmuramate; N-Acetyl-D-galactosamine; UDP-N-acetyl-D-mannosamine; UDP-apiose; Chitobiose; D-Galactosamine; GDP-L-galactose; 1,4-beta-D-Xylan; Arabinan; N-Acetylmuramate; L-Fucose 1-phosphate; UDP-alpha-D-galactofuranose; alpha-D-Xylose 1-phosphate; beta-L-Arabinose 1-phosphate; 1-Phospho-alpha-D-galacturonate; N-Acetyl-D-mannosamine 6-phosphate; N-Acetyl-alpha-D-glucosamine 1-phosphate; UDP-N-acetyl-3-(1-carboxyvinyl)-D-glucosamine; D-Glucuronate 1-phosphate; D-Glucosaminide; alpha-D-Glucosamine 1-phosphate; N-Acetyl-D-galactosamine 6-phosphate; D-Galactosamine 6-phosphate; UDP-6-sulfoquinovose; GDP-L-gulose; alpha-D-Arabinopyranose 1-phosphate; N-Acetylmuramic acid 6-phosphate; GDP-D-arabinopyranose; N-Acetyl-alpha-D-galactosamine 1-phosphate; UDP-L-arabinofuranose; 1,6-Anhydro-N-acetyl-beta-muramate; N-Acetylmuramic acid alpha-1-phosphate; alpha-D-Galactosamine 1-phosphate

Modules complete in this genome
* UDP-Glc biosynthesis, Glc => UDP-Glc (M00549)
* UDP-GlcNAc biosynthesis, prokaryotes, Fru-6P => UDP-GlcNAc (M00909)
* UDP-MurNAc biosynthesis, Fru-6P => UDP-MurNAc (M00995)

Related pathways
* Glycolysis / Gluconeogenesis; Pentose and glucuronate interconversions; Fructose and mannose metabolism; Galactose metabolism; Ascorbate and aldarate metabolism; Starch and sucrose metabolism; Streptomycin biosynthesis; Biosynthesis of various nucleotide sugars; Peptidoglycan biosynthesis
